Cell wall organisation > hemicellulose > xyloglucan
Gossypium hirsutum, MapMan bin assignment (PLAZA 5.0)

Identifier: 21.2.1
Parent bin: Cell wall organisation > hemicellulose
Child terms with annotated genes: Cell wall organisation > hemicellulose > xyloglucan > biosynthesis (42); Cell wall organisation > hemicellulose > xyloglucan > modification and degradation (47)

Cell wall organisation > hemicellulose > xyloglucan > biosynthesis (42):
- Gohir.A11G133800
- Gohir.D03G094300
- Gohir.D07G069100
- Gohir.D07G038500
- Gohir.D13G077500
- Gohir.A05G063100
- Gohir.D06G106600
- Gohir.D02G054500
- Gohir.D06G023800
- Gohir.D12G181700
- Gohir.A07G034760
- Gohir.A07G064300
- Gohir.A11G008500
- Gohir.A05G218000
- Gohir.D09G024200
- Gohir.A12G179100
- Gohir.D08G200500
- Gohir.A05G263500
- Gohir.A12G263500
- Gohir.D05G265800
- Gohir.D05G346600
- Gohir.D11G139800
- Gohir.D08G052700
- Gohir.A04G037100
- Gohir.A06G104500
- Gohir.A07G153000
- Gohir.A09G024900
- Gohir.A03G067800
- Gohir.D11G120100
- Gohir.A07G157800
- Gohir.D05G215600
- Gohir.A08G181900
- Gohir.A02G080100
- Gohir.D05G065700
- Gohir.D11G007700
- Gohir.A08G042900
- Gohir.A08G042800
- Gohir.A06G026500
- Gohir.D12G263866
- Gohir.A11G115100
- Gohir.A02G049400
- Gohir.D08G052600

Cell wall organisation > hemicellulose > xyloglucan > modification and degradation (47):
Gohir.A12G021350 Gohir.A12G001500 Gohir.A09G145400 Gohir.D11G175900 Gohir.D01G085400 Gohir.A04G134700 Gohir.D03G138900 Gohir.D04G110000 Gohir.D07G078700 Gohir.D02G157800 Gohir.D05G106900 Gohir.A03G133500 Gohir.D02G158000 Gohir.A11G169700 Gohir.A03G141900 Gohir.D11G339200 Gohir.A01G100900 Gohir.D08G156000 Gohir.D02G080200 Gohir.A11G320100 Gohir.D08G217700 Gohir.A05G318700 Gohir.A04G071300 Gohir.A03G029600 Gohir.A08G200500
Gohir.D12G001300 Gohir.D13G067000 Gohir.D05G325801 Gohir.D11G342900 Gohir.D02G103100 Gohir.D12G170900 Gohir.D04G177900 Gohir.A05G106800 Gohir.A03G133600 Gohir.D09G141500 Gohir.A11G323800 Gohir.D02G165100 Gohir.D12G021700 Gohir.A02G073000 Gohir.A07G074000 Gohir.D12G021900 Gohir.D03G057950 Gohir.D02G080300 Gohir.D04G098033 Gohir.D05G320950 Gohir.D01G130350 Gohir.A12G021400
